# Other glycan degradation - Claveliimonas bilis
KEGG pathway cbil00511
Organism: Claveliimonas bilis (Prokaryotes > Bacteria > Clostridia > Claveliimonas)
Derived from the reference map by orthology, which does not show that the pathway is active here.
Class: Metabolism > Glycan biosynthesis and metabolism

Genes
- EUBC25_10250: hypothetical protein [K01190; EC 3.2.1.23]
